L-arginine biosynthesis in Actinacidiphila rubida

Class: Amino-acid biosynthesis. Proteins placed by automatic annotation (unreviewed entries).

Sub-pathway: N(2)-acetyl-L-ornithine from L-glutamate
Step 1 of 4: amino-acid N-acetyltransferase (EC 2.3.1.1); glutamate N-acetyltransferase (EC 2.3.1.35). Genes: argJ (SAMN05216267_102582, A0A1H8PEJ0)
  L-glutamate + acetyl-CoA = N-acetyl-L-glutamate + CoA + H(+) [RHEA:24292]
  N(2)-acetyl-L-ornithine + L-glutamate = N-acetyl-L-glutamate + L-ornithine [RHEA:15349]
Step 2 of 4: acetylglutamate kinase (EC 2.7.2.8). Genes: argB (SAMN05216267_102581, A0A1H8PF71)
  N-acetyl-L-glutamate + ATP = N-acetyl-L-glutamyl 5-phosphate + ADP [RHEA:14629]
Step 3 of 4: N-acetyl-gamma-glutamyl-phosphate reductase (EC 1.2.1.38). Genes: argC (SAMN05216267_102583, A0A1H8PF18)
  N-acetyl-L-glutamate 5-semialdehyde + phosphate + NADP(+) = N-acetyl-L-glutamyl 5-phosphate + NADPH + H(+) [RHEA:21588]
Step 4 of 4: acetylornithine transaminase (EC 2.6.1.11). Genes: argD (SAMN05216267_102580, A0A1H8PF54)
  N(2)-acetyl-L-ornithine + 2-oxoglutarate = N-acetyl-L-glutamate 5-semialdehyde + L-glutamate [RHEA:18049]

Sub-pathway: carbamoyl phosphate from bicarbonate
Step 1 of 1: carbamoyl-phosphate synthase (glutamine-hydrolyzing) (EC 6.3.5.5). Genes: carA (SAMN05216267_1011157, A0A1H8K0K5)
  hydrogencarbonate + L-glutamine + 2 ATP + H2O = carbamoyl phosphate + L-glutamate + 2 ADP + phosphate + 2 H(+) [RHEA:18633]
  L-glutamine + H2O = L-glutamate + NH4(+) [RHEA:15889]
Step 1 of 1: carbamoyl-phosphate synthase (glutamine-hydrolyzing) (EC 6.3.5.5); carbamoyl-phosphate synthase (ammonia) (EC 6.3.4.16). Genes: carB (SAMN05216267_1011156, A0A1H8K264)
  hydrogencarbonate + L-glutamine + 2 ATP + H2O = carbamoyl phosphate + L-glutamate + 2 ADP + phosphate + 2 H(+) [RHEA:18633]
  hydrogencarbonate + NH4(+) + 2 ATP = carbamoyl phosphate + 2 ADP + phosphate + 2 H(+) [RHEA:18029]

Sub-pathway: L-arginine from L-ornithine and carbamoyl phosphate
Step 2 of 3: argininosuccinate synthase (EC 6.3.4.5). Genes: argG (SAMN05216267_102578, A0A1H8PDX0)
  L-citrulline + L-aspartate + ATP = 2-(N(omega)-L-arginino)succinate + AMP + diphosphate + H(+) [RHEA:10932]
Step 3 of 3: argininosuccinate lyase (EC 4.3.2.1). Genes: argH (SAMN05216267_102577, A0A1H8PF06)
  2-(N(omega)-L-arginino)succinate = fumarate + L-arginine [RHEA:24020]

Not placed at a step:
Other members. Genes: argR (SAMN05216267_102579, A0A1H8PEI8)
